Pyruvate metabolism - Elizabethkingia sp. 2-6
KEGG pathway elz00620
Organism: Elizabethkingia sp. 2-6 (Prokaryotes > Bacteria > Bacteroidota > Elizabethkingia)
The steps and any description are KEGG's general ones. This genome's genes are matched to them by orthology.
Class: Metabolism > Carbohydrate metabolism

Pyruvate oxidation, pyruvate => acetyl-CoA (module M00307, complete in this genome):
(1) Pyruvate + Thiamin diphosphate => 2-(alpha-Hydroxyethyl)thiamine diphosphate. Pyruvate + Thiamin diphosphate <=> 2-(alpha-Hydroxyethyl)thiamine diphosphate + CO2 (R00014, EC 1.2.4.1). Catalysed by pyruvate dehydrogenase E1 component subunit alpha: pdhA (FCS00_01010); pyruvate dehydrogenase E1 component subunit beta: FCS00_08505.
(2) 2-(alpha-Hydroxyethyl)thiamine diphosphate + Enzyme N6-(lipoyl)lysine <=> [Dihydrolipoyllysine-residue acetyltransferase] S-acetyldihydrolipoyllysine + Thiamin diphosphate (R03270, EC 1.2.4.1). Catalysed by pyruvate dehydrogenase E1 component subunit alpha: pdhA; pyruvate dehydrogenase E1 component subunit beta: FCS00_08505.
(3) [Dihydrolipoyllysine-residue acetyltransferase] S-acetyldihydrolipoyllysine <=> Acetyl-CoA + Enzyme N6-(dihydrolipoyl)lysine. Acetyl-CoA + Enzyme N6-(dihydrolipoyl)lysine <=> CoA + [Dihydrolipoyllysine-residue acetyltransferase] S-acetyldihydrolipoyllysine (R02569, EC 2.3.1.12). Catalysed by pyruvate dehydrogenase E2 component (dihydrolipoyllysine-residue acetyltransferase): FCS00_01005.
- Alternative to steps 1-3: Pyruvate => Acetyl-CoA. Pyruvate + CoA + NAD+ <=> Acetyl-CoA + CO2 + NADH + H+ (R00209, EC 1.2.1.104). Catalysed by pyruvate dehydrogenase E1 component subunit alpha: pdhA; pyruvate dehydrogenase E1 component subunit beta: FCS00_08505; dihydrolipoyl dehydrogenase: lpdA (FCS00_19145), lpdA (FCS00_06615), lpdA (FCS00_18445); pyruvate dehydrogenase E2 component (dihydrolipoyllysine-residue acetyltransferase): FCS00_01005.
(4) Enzyme N6-(dihydrolipoyl)lysine <=> Enzyme N6-(lipoyl)lysine. Enzyme N6-(dihydrolipoyl)lysine + NAD+ <=> Enzyme N6-(lipoyl)lysine + NADH + H+ (R07618, EC 1.8.1.4). Catalysed by dihydrolipoyl dehydrogenase: lpdA.

CAM (Crassulacean acid metabolism), dark (module M00168, complete in this genome):
(1) Phosphoenolpyruvate + CO2 => Oxaloacetate. Orthophosphate + Oxaloacetate <=> H2O + Phosphoenolpyruvate + CO2 (R00345, EC 4.1.1.31). Catalysed by phosphoenolpyruvate carboxylase: FCS00_01040.
(2) Oxaloacetate <=> (S)-Malate. (S)-Malate + NAD+ <=> Oxaloacetate + NADH + H+ (R00342, EC 1.1.1.37). Catalysed by malate dehydrogenase: FCS00_07340.

Further reactions:
- (S)-Malate <=> Pyruvate + CO2. (S)-Malate + NADP+ <=> Pyruvate + CO2 + NADPH + H+ (R00216, EC 1.1.1.40). Catalysed by malate dehydrogenase (oxaloacetate-decarboxylating)(NADP+): FCS00_14080.
- Phosphoenolpyruvate => Pyruvate. ATP + Pyruvate <=> ADP + Phosphoenolpyruvate (R00200, EC 2.7.1.40). Catalysed by pyruvate kinase: pyk (FCS00_09050).
- Acetate <=> Acetyl adenylate. ATP + Acetate <=> Diphosphate + Acetyl adenylate (R00316, EC 6.2.1.1). Catalysed by acetyl-CoA synthetase: acs (FCS00_00675).
- Acetyl adenylate <=> Acetyl-CoA. Acetyl adenylate + CoA <=> AMP + Acetyl-CoA (R00236, EC 6.2.1.1). Catalysed by acetyl-CoA synthetase: acs.
- Acetyl-CoA => Acetoacetyl-CoA. 2 Acetyl-CoA <=> CoA + Acetoacetyl-CoA (R00238, EC 2.3.1.9). Catalysed by acetyl-CoA C-acetyltransferase: FCS00_06605, FCS00_06620, FCS00_19870.
- Acetyl-CoA => (S)-Malate. (S)-Malate + CoA <=> Acetyl-CoA + H2O + Glyoxylate (R00472, EC 2.3.3.9). Catalysed by malate synthase: aceB (FCS00_07695).
- Pyruvate => Acetate. Pyruvate + Ubiquinone + H2O <=> Acetate + Ubiquinol + CO2 (R03145, EC 1.2.5.1). Catalysed by pyruvate dehydrogenase (quinone): FCS00_18540.
- Acetyl-CoA => Malonyl-CoA. ATP + Acetyl-CoA + HCO3- <=> ADP + Orthophosphate + Malonyl-CoA (R00742, EC 6.4.1.2). Catalysed by acetyl-CoA carboxylase, biotin carboxylase subunit: accC (FCS00_09380); acetyl-CoA carboxylase carboxyl transferase subunit alpha: FCS00_09430; acetyl-CoA carboxylase carboxyl transferase subunit beta: accD (FCS00_11185); acetyl-CoA carboxylase biotin carboxyl carrier protein: accB (FCS00_09375).
- Acetyl-CoA => alpha-Isopropylmalate. alpha-Isopropylmalate + CoA <=> Acetyl-CoA + 3-Methyl-2-oxobutanoic acid + H2O (R01213, EC 2.3.3.13). Catalysed by 2-isopropylmalate synthase: FCS00_18285.
- Oxaloacetate <=> Phosphoenolpyruvate. ATP + Oxaloacetate <=> ADP + Phosphoenolpyruvate + CO2 (R00341, EC 4.1.1.49). Catalysed by phosphoenolpyruvate carboxykinase (ATP): pckA (FCS00_12270).
- Phosphoenolpyruvate => Pyruvate. Nucleoside triphosphate + Pyruvate <=> NDP + Phosphoenolpyruvate (R02320, EC 2.7.1.40). Catalysed by pyruvate kinase: pyk.
- (S)-Malate <=> Fumarate. (S)-Malate <=> Fumarate + H2O (R01082, EC 4.2.1.2). Catalysed by fumarate hydratase, class I: FCS00_11435; fumarate hydratase, class II: fumC (FCS00_11430).
- (S)-Malate <=> Oxaloacetate. (S)-Malate + FAD <=> Oxaloacetate + FADH2 (R01257, EC 1.1.5.4). Catalysed by malate dehydrogenase (quinone): mqo (FCS00_04455).
- Ethanol <=> Acetaldehyde. Ethanol + NADP+ <=> Acetaldehyde + NADPH + H+ (R00746, EC 1.1.1.2). Catalysed by alcohol dehydrogenase (NADP+): FCS00_02545.
- Acetaldehyde <=> Acetate. Acetaldehyde + NADP+ + H2O <=> Acetate + NADPH + H+ (R00711, EC 1.2.1.-). Catalysed by aldehyde dehydrogenase: FCS00_15455.
- Ethanol <=> Acetaldehyde. Ethanol + NAD+ <=> Acetaldehyde + NADH + H+ (R00754, EC 1.1.1.1). Catalysed by alcohol dehydrogenase, propanol-preferring: adhP (FCS00_15460).
- (R)-S-Lactoylglutathione => (R)-Lactate. (R)-S-Lactoylglutathione + H2O <=> Glutathione + (R)-Lactate (R01736, EC 3.1.2.6). Catalysed by hydroxyacylglutathione hydrolase: FCS00_08735, FCS00_06380, FCS00_10195.
- (R)-S-Lactoylglutathione <=> Methylglyoxal. (R)-S-Lactoylglutathione <=> Glutathione + Methylglyoxal (R02530, EC 4.4.1.5). Catalysed by lactoylglutathione lyase: FCS00_19635, FCS00_01780.

Compounds on the reference map, across all species:
Pyruvate; Acetyl-CoA; Acetate; Oxaloacetate; Succinate; Formate; Thiamin diphosphate; Phosphoenolpyruvate; Malonyl-CoA; Acetaldehyde; Fumarate; (S)-Malate; (S)-Lactate; Acetyl phosphate; (R)-Lactate; Acetoacetyl-CoA; (S)-Lactaldehyde; Ethanol; Methylglyoxal; (R)-Lactaldehyde; (R)-2-Hydroxybutane-1,2,4-tricarboxylate; (R)-2-Ethylmalate; alpha-Isopropylmalate; Acetylenedicarboxylate; (R)-S-Lactoylglutathione; 2-Hydroxyethylenedicarboxylate; 2-(alpha-Hydroxyethyl)thiamine diphosphate; Acetyl adenylate; 2-Propylmalate; Enzyme N6-(lipoyl)lysine; Enzyme N6-(dihydrolipoyl)lysine; [Dihydrolipoyllysine-residue acetyltransferase] S-acetyldihydrolipoyllysine

Modules complete in this genome:
- CAM (Crassulacean acid metabolism), dark (M00168)
- Pyruvate oxidation, pyruvate => acetyl-CoA (M00307)

Related pathways:
- Glycolysis / Gluconeogenesis; Citrate cycle (TCA cycle); Fatty acid biosynthesis; Alanine, aspartate and glutamate metabolism; Glycine, serine and threonine metabolism; Valine, leucine and isoleucine biosynthesis; Lysine biosynthesis; Glyoxylate and dicarboxylate metabolism; Propanoate metabolism; Butanoate metabolism; Nicotinate and nicotinamide metabolism
